Pathway: Cornified envelope formation - Streptomyces spectabilis
KEGG pathway sspb04382
Organism: Streptomyces spectabilis (Prokaryotes > Bacteria > Actinomycetota > Streptomyces)
Genes are placed on KEGG's reference pathway by orthology. The organism may not use every step.
Class: Organismal Systems > Development and regeneration

## Genes
* CP982_04880: hypothetical protein [K01481; EC 3.5.3.15]
* CP982_05975: hypothetical protein [K01481; EC 3.5.3.15]
* hutH (CP982_26495): histidine ammonia-lyase [K01745; EC 4.3.1.3]
